Thermosynechococcus sp. QS41

Carbohydrate-active enzymes of this genome, by CAZy family (locus or protein name [GenBank protein]).
Taxonomy ID: 3074101
Lineage: cellular organisms; Bacteria; Bacillati; Cyanobacteriota/Melainabacteria group; Cyanobacteriota; Cyanophyceae; Acaryochloridales; Thermosynechococcaceae; Thermosynechococcus; unclassified Thermosynechococcus
Glycoside Hydrolases (GH) in 15 proteins; GlycosylTransferases (GT) in 56 proteins; Carbohydrate Esterases (CE) in 4 proteins; Carbohydrate-Binding Modules (CBM) in 1 proteins

GH3
  RHJ80_01960 [WNC60744.1]
GH10
  RHJ80_06545 [WNC59137.1]
GH23
  RHJ80_04860 [WNC61287.1]
GH38
  RHJ80_00645 [WNC60498.1]
GH57
  RHJ80_07015 [WNC59226.1]
  RHJ80_07265 [WNC59274.1]
  RHJ80_08775 [WNC59566.1]
GH77
  RHJ80_01425 (MalQ) [WNC60644.1]
GH102
  RHJ80_05945 [WNC61495.1]
GH104
  RHJ80_02295 [WNC60802.1]
GH116
  RHJ80_04315 [WNC61182.1]
GH176
  RHJ80_11870 [WNC60150.1]
GHnc
  RHJ80_04935 [WNC61301.1]
  RHJ80_09795 [WNC59759.1]
GT2
  RHJ80_05845 [WNC61477.1]
  RHJ80_00930 [WNC60551.1]
  RHJ80_03420 [WNC61013.1]
  RHJ80_06795 [WNC59184.1]
  RHJ80_00175 [WNC60411.1]
  RHJ80_11540 [WNC60087.1]
  RHJ80_05875 [WNC61482.1]
  RHJ80_10770 [WNC59941.1]
  RHJ80_02320 [WNC60807.1]
  RHJ80_08420 [WNC59501.1]
  RHJ80_03940 [WNC61108.1]
  RHJ80_00170 [WNC60410.1]
  RHJ80_05840 [WNC61476.1]
  RHJ80_04945 [WNC61303.1]
  RHJ80_03955 [WNC61111.1]
  RHJ80_10115 [WNC59818.1]
  RHJ80_11535 [WNC60086.1]
  RHJ80_00525 [WNC60476.1]
  RHJ80_06705 [WNC59166.1]
GT4
  RHJ80_03500 (fragment) [WNC61025.1]
  RHJ80_03945 [WNC61109.1]
  RHJ80_01935 [WNC60739.1]
  RHJ80_03950 [WNC61110.1]
  RHJ80_09935 [WNC59784.1]
  RHJ80_06770 [WNC59179.1]
  RHJ80_12935 [WNC60354.1]
  RHJ80_03975 (fragment) [WNC61115.1]
  RHJ80_09930 [WNC59783.1]
  RHJ80_00440 [WNC60459.1]
  RHJ80_07640 [WNC59348.1]
GT4+GT41
  RHJ80_00145 [WNC60405.1]
GT5
  RHJ80_01145 (GlgA) [WNC60590.1]
GT9
  RHJ80_08070 [WNC59432.1]
GT11
  RHJ80_05835 [WNC61475.1]
GT19
  RHJ80_00495 (LpxB) [WNC60470.1]
GT21
  RHJ80_06370 [WNC61579.1]
GT26
  RHJ80_07835 [WNC59387.1]
  RHJ80_04180 [WNC61156.1]
GT28
  RHJ80_11610 (MurG) [WNC60100.1]
GT35
  RHJ80_11820 (GlgP) [WNC60140.1]
  RHJ80_05205 [WNC61354.1]
  RHJ80_09285 [WNC59662.1]
GT39
  RHJ80_12555 [WNC60283.1]
GT41
  RHJ80_03485 [WNC61022.1]
GT51
  RHJ80_11905 [WNC60157.1]
  RHJ80_10315 [WNC61642.1]
GT119
  RHJ80_09895 (RodA) [WNC59776.1]
  RHJ80_05515 (RodA) [WNC61413.1]
  RHJ80_07750 [WNC59370.1]
GT121
  RHJ80_08650 [WNC59541.1]
GT122
  RHJ80_03970 (fragment) [WNC61114.1]
GTnc
  RHJ80_00705 [WNC60509.1]
  RHJ80_02775 [WNC60894.1]
  RHJ80_05830 [WNC61474.1]
  RHJ80_00675 (PseG) [WNC60503.1]
CE4
  RHJ80_08245 [WNC59467.1]
  RHJ80_02270 [WNC60797.1]
CE9
  RHJ80_09350 (NagA) [WNC59675.1]
CE11
  RHJ80_11505 (LpxC) [WNC60080.1]
CBM48+GH13
  RHJ80_12915 (GlgB) [WNC60351.1]